Trehalose biosynthesis in Eggerthella lenta DSM 2243

Class: Glycan biosynthesis. Proteins placed by automatic annotation (unreviewed entries).

Member: alpha,alpha-trehalose-phosphate synthase (UDP-forming) (EC 2.4.1.15). Genes: Elen_1968 (C8WIJ2)
  D-glucose 6-phosphate + UDP-alpha-D-glucose = alpha,alpha-trehalose 6-phosphate + UDP + H(+) [RHEA:18889]
